Organism: Oryza meridionalis
Source: PlantRegMap
Method: promoter scan with the factor's binding motif, no further support

Genes with the motif in their promoter (736):
NBP35, NCRNA_102, NCRNA_1196, NCRNA_1204, NCRNA_1341, NCRNA_139, NCRNA_1420, NCRNA_1736, NCRNA_1894, NCRNA_2077, NCRNA_252, NCRNA_261, NCRNA_267, NCRNA_298, NCRNA_323, NCRNA_336, NCRNA_393, NCRNA_486, NCRNA_518, NCRNA_6712, NCRNA_6823, NCRNA_695, NCRNA_7041, NCRNA_715, NCRNA_7197,
NCRNA_793, NCRNA_861, NCRNA_9, NCRNA_939, NCRNA_950, NCRNA_972, OMERI01G00850, OMERI01G01040, OMERI01G01340, OMERI01G01950, OMERI01G02240, OMERI01G02740, OMERI01G04060, OMERI01G04130, OMERI01G04430, OMERI01G05880, OMERI01G05950, OMERI01G06060, OMERI01G06970, OMERI01G07060, OMERI01G08020, OMERI01G09410, OMERI01G09700, OMERI01G10140, OMERI01G11660,
OMERI01G12410, OMERI01G15590, OMERI01G16380, OMERI01G16560, OMERI01G17980, OMERI01G18030, OMERI01G18060, OMERI01G18570, OMERI01G19550, OMERI01G20220, OMERI01G21450, OMERI01G21730, OMERI01G22080, OMERI01G22510, OMERI01G22540, OMERI01G22630, OMERI01G23300, OMERI01G23630, OMERI01G24340, OMERI01G25220, OMERI01G25230, OMERI01G25740, OMERI01G25790, OMERI01G26600, OMERI01G26920,
OMERI01G27440, OMERI01G27960, OMERI01G28310, OMERI01G30360, OMERI01G31000, OMERI01G31010, OMERI01G31280, OMERI01G31430, OMERI01G31520, OMERI01G32010, OMERI01G32410, OMERI01G32470, OMERI01G33690, OMERI01G34980, OMERI01G36310, OMERI01G36510, OMERI01G37010, OMERI01G37050, OMERI01G37200, OMERI01G37540, OMERI01G38140, OMERI01G38930, OMERI01G39210, OMERI01G40060, OMERI01G40860,
OMERI01G41020, OMERI01G41090, OMERI01G41510, OMERI01G41700, OMERI01G41980, OMERI01G42040, OMERI01G42050, OMERI01G42190, OMERI01G42310, OMERI02G00410, OMERI02G00480, OMERI02G00500, OMERI02G00880, OMERI02G00950, OMERI02G01300, OMERI02G01760, OMERI02G01770, OMERI02G02190, OMERI02G02840, OMERI02G03260, OMERI02G04370, OMERI02G05550, OMERI02G05780, OMERI02G06210, OMERI02G06220,
OMERI02G06230, OMERI02G06610, OMERI02G07220, OMERI02G07450, OMERI02G07470, OMERI02G07950, OMERI02G08150, OMERI02G08520, OMERI02G08530, OMERI02G09140, OMERI02G09710, OMERI02G10580, OMERI02G10960, OMERI02G12050, OMERI02G12560, OMERI02G12900, OMERI02G13730, OMERI02G13780, OMERI02G14090, OMERI02G14220, OMERI02G14910, OMERI02G16030, OMERI02G18150, OMERI02G18610, OMERI02G20520,
OMERI02G20570, OMERI02G21060, OMERI02G21910, OMERI02G22390, OMERI02G22860, OMERI02G23210, OMERI02G23380, OMERI02G23520, OMERI02G24380, OMERI02G24570, OMERI02G25240, OMERI02G25760, OMERI02G26680, OMERI02G27650, OMERI02G27780, OMERI02G28100, OMERI02G28200, OMERI02G29370, OMERI02G30110, OMERI02G30510, OMERI02G30580, OMERI02G30810, OMERI02G31650, OMERI02G31960, OMERI02G33120,
OMERI02G33650, OMERI02G34750, OMERI02G35270, OMERI02G35320, OMERI02G35360, OMERI02G35370, OMERI02G35420, OMERI02G35710, OMERI02G35990, OMERI02G36020, OMERI02G36270, OMERI03G00010, OMERI03G00130, OMERI03G00590, OMERI03G00960, OMERI03G01160, OMERI03G01660, OMERI03G01780, OMERI03G01870, OMERI03G02110, OMERI03G02200, OMERI03G02420, OMERI03G02920, OMERI03G03490, OMERI03G03550,
OMERI03G03640, OMERI03G05250, OMERI03G06880, OMERI03G07590, OMERI03G08650, OMERI03G09330, OMERI03G09440, OMERI03G11620, OMERI03G12690, OMERI03G14070, OMERI03G14630, OMERI03G14690, OMERI03G15960, OMERI03G16240, OMERI03G16270, OMERI03G16280, OMERI03G16960, OMERI03G16990, OMERI03G17960, OMERI03G18110, OMERI03G18460, OMERI03G18850, OMERI03G20000, OMERI03G20020, OMERI03G20690,
OMERI03G21080, OMERI03G22070, OMERI03G22130, OMERI03G24920, OMERI03G25110, OMERI03G25470, OMERI03G28390, OMERI03G28670, OMERI03G29660, OMERI03G30230, OMERI03G30630, OMERI03G30830, OMERI03G30870, OMERI03G31110, OMERI03G32380, OMERI03G32530, OMERI03G32860, OMERI03G33450, OMERI03G33670, OMERI03G34770, OMERI03G35060, OMERI03G35160, OMERI03G35440, OMERI03G35610, OMERI03G36110,
OMERI03G36310, OMERI03G36390, OMERI03G36480, OMERI03G36660, OMERI03G37070, OMERI03G37340, OMERI03G37350, OMERI03G37580, OMERI03G37650, OMERI03G37790, OMERI03G38260, OMERI04G00270, OMERI04G00890, OMERI04G02290, OMERI04G02740, OMERI04G02950, OMERI04G03380, OMERI04G03530, OMERI04G04530, OMERI04G05570, OMERI04G07390, OMERI04G07590, OMERI04G07650, OMERI04G07730, OMERI04G07970,
OMERI04G08120, OMERI04G08260, OMERI04G08330, OMERI04G08690, OMERI04G08800, OMERI04G09870, OMERI04G10340, OMERI04G11010, OMERI04G11610, OMERI04G11800, OMERI04G11900, OMERI04G11950, OMERI04G11970, OMERI04G12000, OMERI04G12080, OMERI04G12740, OMERI04G12750, OMERI04G13050, OMERI04G14040, OMERI04G14530, OMERI04G14700, OMERI04G14810, OMERI04G15210, OMERI04G15880, OMERI04G16080,
OMERI04G16090, OMERI04G16180, OMERI04G16190, OMERI04G18320, OMERI04G19350, OMERI04G20290, OMERI04G20770, OMERI04G20880, OMERI04G20950, OMERI04G21110, OMERI04G21530, OMERI04G21600, OMERI04G23000, OMERI04G23190, OMERI04G23480, OMERI04G23710, OMERI04G23800, OMERI04G23810, OMERI04G24040, OMERI04G24110, OMERI04G24610, OMERI04G25240, OMERI04G26210, OMERI05G00250, OMERI05G00690,
OMERI05G01240, OMERI05G01300, OMERI05G01330, OMERI05G01440, OMERI05G01530, OMERI05G01720, OMERI05G02020, OMERI05G02080, OMERI05G02580, OMERI05G03150, OMERI05G03530, OMERI05G03730, OMERI05G04130, OMERI05G04450, OMERI05G04500, OMERI05G04740, OMERI05G05060, OMERI05G05110, OMERI05G05850, OMERI05G07640, OMERI05G07710, OMERI05G08730, OMERI05G09440, OMERI05G09750, OMERI05G09760,
OMERI05G10100, OMERI05G10890, OMERI05G11140, OMERI05G11490, OMERI05G11870, OMERI05G12080, OMERI05G13290, OMERI05G14070, OMERI05G14080, OMERI05G14480, OMERI05G15130, OMERI05G15320, OMERI05G15510, OMERI05G15520, OMERI05G15630, OMERI05G15860, OMERI05G16470, OMERI05G17610, OMERI05G18310, OMERI05G19110, OMERI05G19630, OMERI05G19890, OMERI05G20040, OMERI05G20320, OMERI05G21760,
OMERI05G22120, OMERI05G22800, OMERI05G22880, OMERI05G23150, OMERI05G23470, OMERI05G23520, OMERI05G23780, OMERI05G23820, OMERI05G24050, OMERI06G00060, OMERI06G00100, OMERI06G00240, OMERI06G00510, OMERI06G00940, OMERI06G01530, OMERI06G02330, OMERI06G03050, OMERI06G03080, OMERI06G03120, OMERI06G04240, OMERI06G04790, OMERI06G04990, OMERI06G05890, OMERI06G05900, OMERI06G05950,
OMERI06G05960, OMERI06G06170, OMERI06G07130, OMERI06G07460, OMERI06G07620, OMERI06G07800, OMERI06G08230, OMERI06G09360, OMERI06G09560, OMERI06G09750, OMERI06G10390, OMERI06G10800, OMERI06G10870, OMERI06G10970, OMERI06G11280, OMERI06G11380, OMERI06G11630, OMERI06G12300, OMERI06G12340, OMERI06G12370, OMERI06G13740, OMERI06G13820, OMERI06G13840, OMERI06G14590, OMERI06G14670,
OMERI06G14710, OMERI06G14780, OMERI06G15050, OMERI06G15160, OMERI06G15260, OMERI06G15270, OMERI06G15750, OMERI06G15950, OMERI06G16780, OMERI06G17300, OMERI06G17910, OMERI06G17920, OMERI06G17940, OMERI06G18830, OMERI06G19680, OMERI06G19740, OMERI06G20260, OMERI06G20920, OMERI06G21450, OMERI06G21620, OMERI06G22020, OMERI06G22110, OMERI06G22430, OMERI06G22500, OMERI06G23630,
OMERI06G24340, OMERI06G24670, OMERI06G24860, OMERI06G25870, OMERI06G26640, OMERI06G26660, OMERI06G26730, OMERI06G26740, OMERI06G27190, OMERI06G27270, OMERI06G27460, OMERI06G28010, OMERI07G00250, OMERI07G00340, OMERI07G00830, OMERI07G02260, OMERI07G02350, OMERI07G02570, OMERI07G03660, OMERI07G03670, OMERI07G03880, OMERI07G04170, OMERI07G04470, OMERI07G04500, OMERI07G05270,
OMERI07G06170, OMERI07G06200, OMERI07G06250, OMERI07G06300, OMERI07G06570, OMERI07G06850, OMERI07G07860, OMERI07G08030, OMERI07G08370, OMERI07G08790, OMERI07G09100, OMERI07G10110, OMERI07G10120, OMERI07G10340, OMERI07G10410, OMERI07G11190, OMERI07G11610, OMERI07G11680, OMERI07G12960, OMERI07G13100, OMERI07G13480, OMERI07G13670, OMERI07G13990, OMERI07G14510, OMERI07G14840,
OMERI07G15400, OMERI07G16390, OMERI07G17050, OMERI07G17590, OMERI07G17600, OMERI07G17690, OMERI07G18030, OMERI07G18060, OMERI07G18180, OMERI07G18530, OMERI07G18590, OMERI07G19830, OMERI07G20030, OMERI07G20050, OMERI07G20130, OMERI07G20350, OMERI07G20830, OMERI07G21150, OMERI07G21470, OMERI07G21770, OMERI07G22060, OMERI07G23380, OMERI08G00100, OMERI08G00120, OMERI08G00150,
OMERI08G00190, OMERI08G01700, OMERI08G02140, OMERI08G02410, OMERI08G02990, OMERI08G03290, OMERI08G03310, OMERI08G03520, OMERI08G04390, OMERI08G04460, OMERI08G04760, OMERI08G05880, OMERI08G06120, OMERI08G06350, OMERI08G06370, OMERI08G06410, OMERI08G06470, OMERI08G07180, OMERI08G07540, OMERI08G07770, OMERI08G07900, OMERI08G09030, OMERI08G09080, OMERI08G09990, OMERI08G10300,
OMERI08G10950, OMERI08G11020, OMERI08G12230, OMERI08G12340, OMERI08G13140, OMERI08G13700, OMERI08G13900, OMERI08G14430, OMERI08G15420, OMERI08G16210, OMERI08G17160, OMERI08G17670, OMERI09G00290, OMERI09G00470, OMERI09G00640, OMERI09G01160, OMERI09G01250, OMERI09G02450, OMERI09G02630, OMERI09G02830, OMERI09G03080, OMERI09G03640, OMERI09G03770, OMERI09G04490, OMERI09G04640,
OMERI09G05300, OMERI09G05940, OMERI09G06120, OMERI09G06780, OMERI09G06890, OMERI09G07060, OMERI09G07130, OMERI09G07140, OMERI09G07440, OMERI09G08020, OMERI09G08170, OMERI09G08780, OMERI09G08830, OMERI09G08870, OMERI09G09850, OMERI09G09890, OMERI09G10550, OMERI09G11230, OMERI09G11320, OMERI09G11880, OMERI09G12670, OMERI09G13110, OMERI09G13510, OMERI09G13610, OMERI09G13960,
OMERI09G14070, OMERI09G14390, OMERI09G14670, OMERI09G14740, OMERI09G14850, OMERI10G00230, OMERI10G00570, OMERI10G01680, OMERI10G01830, OMERI10G01880, OMERI10G01930, OMERI10G02030, OMERI10G02170, OMERI10G02700, OMERI10G03560, OMERI10G03830, OMERI10G04140, OMERI10G04160, OMERI10G05170, OMERI10G05450, OMERI10G06020, OMERI10G06140, OMERI10G06830, OMERI10G07150, OMERI10G08440,
OMERI10G08890, OMERI10G10080, OMERI10G10160, OMERI10G11330, OMERI10G12180, OMERI10G12210, OMERI10G13420, OMERI10G13650, OMERI10G13720, OMERI10G13890, OMERI10G14400, OMERI10G14430, OMERI10G15320, OMERI11G02890, OMERI11G03010, OMERI11G03580, OMERI11G03640, OMERI11G03680, OMERI11G05110, OMERI11G05190, OMERI11G05940, OMERI11G06250, OMERI11G06440, OMERI11G07520, OMERI11G08240,
OMERI11G08490, OMERI11G09060, OMERI11G09460, OMERI11G09930, OMERI11G10380, OMERI11G10620, OMERI11G10800, OMERI11G11000, OMERI11G11480, OMERI11G11530, OMERI11G12230, OMERI11G12540, OMERI11G12580, OMERI11G12600, OMERI11G12640, OMERI11G12910, OMERI11G13000, OMERI11G13580, OMERI11G13750, OMERI11G14290, OMERI11G14380, OMERI11G15230, OMERI11G16040, OMERI11G16500, OMERI11G16660,
OMERI11G17030, OMERI11G18440, OMERI11G18660, OMERI11G18810, OMERI11G18850, OMERI11G19040, OMERI12G00230, OMERI12G01430, OMERI12G01990, OMERI12G02010, OMERI12G02900, OMERI12G02910, OMERI12G03470, OMERI12G03550, OMERI12G04680, OMERI12G05270, OMERI12G05950, OMERI12G06350, OMERI12G06470, OMERI12G06620, OMERI12G06650, OMERI12G06810, OMERI12G08380, OMERI12G08960, OMERI12G09300,
OMERI12G09420, OMERI12G09820, OMERI12G10600, OMERI12G10610, OMERI12G10910, OMERI12G11820, OMERI12G11980, OMERI12G12750, OMERI12G12800, OMERI12G13260, OMERI12G13450, OMERI12G13680, OMERI12G13700, OMERI12G14590, PSD2, TRNA_11, TRNA_118, TRNA_128, TRNA_129, TRNA_133, TRNA_135, TRNA_182, TRNA_185, TRNA_25, TRNA_270,
TRNA_276, TRNA_295, TRNA_410, TRNA_436, TRNA_437, TRNA_454, TRNA_510, TRNA_517, TRNA_70, TRNA_71, TRNA_8

Regulon: OMERI09G14420 targets
